External stimuli response > light > UV-B light
Malus domestica, MapMan bin assignment (PLAZA 5.0)

Identifier: 26.1.3
Parent bin: External stimuli response > light
Child terms with annotated genes: External stimuli response > light > UV-B light > photoreceptor (UVR8) (1); External stimuli response > light > UV-B light > transcriptional regulator (HY5) (2); External stimuli response > light > UV-B light > regulatory protein (RUP) (2)

External stimuli response > light > UV-B light > photoreceptor (UVR8) (1):
- MD15G1136000

External stimuli response > light > UV-B light > transcriptional regulator (HY5) (2):
- MD08G1147100
- MD16G1132200

External stimuli response > light > UV-B light > regulatory protein (RUP) (2):
MD01G1199700, MD07G1267700
